Pentose and glucuronate interconversion in Eisenbergiella porci

Class: Carbohydrate metabolism. Proteins placed by automatic annotation (unreviewed entries).

Member: glucuronate isomerase (EC 5.3.1.12). Genes: FYJ45_06040 (A0A6N7VY20)
  D-glucuronate = D-fructuronate [RHEA:13049]
Member: mannonate dehydratase (EC 4.2.1.8). Genes: FYJ45_06025 (A0A6N7VXY9), uxuA (FYJ45_23115, A0A6N7WK09), uxuA (FYJ45_22890, A0A6N7WNM6)
  D-mannonate = 2-dehydro-3-deoxy-D-gluconate + H2O [RHEA:20097]
Member: glucuronate isomerase (EC 5.3.1.12). Genes: uxaC (FYJ45_00385, A0A6N7VX83), uxaC (FYJ45_23125, A0A6N7WMM6)
  aldehydo-D-galacturonate = keto-D-tagaturonate [RHEA:27702]
  D-glucuronate = D-fructuronate [RHEA:13049]
